Cell wall organisation > cellulose > cellulose modification > class-B endo-1,4-beta-glucanase
Arabidopsis thaliana, MapMan bin assignment (MapMan store resource 532)

Identifier: 21.1.3.1
Parent bin: Cell wall organisation > cellulose > cellulose modification

Genes assigned to this bin (6):
CEL2 CEL3 CEL5 GH9B1 GH9B13 GH9B6
